Organism: Clostridium liquoris. Proteins placed by automatic annotation (unreviewed entries).

Member: anhydro-N-acetylmuramic acid kinase (EC 2.7.1.170). Genes: anmK (CLLI_07560, A0A2T0B6N8)
  1,6-anhydro-N-acetyl-beta-muramate + ATP + H2O = N-acetyl-D-muramate 6-phosphate + ADP + H(+) [RHEA:24952]

Pathway: 1,6-anhydro-N-acetylmuramate degradation (amino-sugar metabolism) in Clostridium liquoris.
